Apoptotic cleavage of cellular proteins

Organism: Drosophila melanogaster
Source: Reactome R-DME-111465

Inferred computationally, by protein orthology, from the curated human pathway; names of forms and residue numbers follow that pathway's proteins.

Evidence (PubMed): 17599937, 17254298, 12655297

Parent pathway: Apoptotic execution phase
Sub-pathways:
- Apoptotic cleavage of cell adhesion proteins
- Caspase-mediated cleavage of cytoskeletal proteins
- Breakdown of the nuclear lamina

Steps, following the curated links (steps without a link are placed after those that make their inputs):

(1) Caspase-7 translocates to the nucleus
Equation: Caspase-7 [cytosol] -> active caspase-7 [nucleoplasm]
Where:
  Caspase-7 = complex of 2 CASP7(24-198):CASP7(207-303)
  CASP7(24-198):CASP7(207-303) = complex of Homologues of CASP7(207-303), Homologues of CASP7(24-198)
  Homologues of CASP7(207-303) = any of Drice(207-303), Dcp-1, Damm(207-303), Strica(207-303), Decay(207-303)
  Homologues of CASP7(24-198) = any of Drice(24-198), Dcp-1, Damm(24-198), Strica(24-198), Decay(24-198)
  active caspase-7 = complex of 2 CASP7(24-198):CASP7(207-303)
Evidence (PubMed): 10453075
Follows, from another pathway: Cleavage of Procaspase-7 by the apoptosome (in Activation of caspases through apoptosome-mediated cleavage)
Next: step 2

(2) Caspase-mediated cleavage of claspin
Equation: Claspin(1-1339) -> Claspin(1073-1339) + Claspin(1-1072)
Location: nucleoplasm
Catalysed by: active caspase-7, cysteine-type endopeptidase activity (EC 3.4.22.-)
Evidence (PubMed): 16123041

(3) Caspase-mediated cleavage of MASK
Equation: MST4 (GckIII) -> MST4(306-416) (GckIII) + MST4(1-305) (GckIII)
Location: cytosol
Catalysed by: Caspase-3, cysteine-type endopeptidase activity (EC 3.4.22.-)
Where:
  Caspase-3 = complex of 2 CASP3(29-175):CASP3(176-277)
  CASP3(29-175):CASP3(176-277) = complex of Homologues of CASP3(176-277), Homologues of CASP3(29-175)
  Homologues of CASP3(176-277) = any of Drice(176-277), Dcp-1, Damm(176-277), Strica(176-277), Decay(176-277)
  Homologues of CASP3(29-175) = any of Drice(29-175), Dcp-1, Damm(29-175), Strica(29-175), Decay(29-175)
Evidence (PubMed): 11741893
Follows, from another pathway: Cleavage of Procaspase-3 by the apoptosome (in Activation of caspases through apoptosome-mediated cleavage)

(4) Caspase-mediated cleavage of Rock-1
Equation: ROCK1 (Rok) -> ROCK1(1-1113) (Rok) + ROCK1(1114-1354) (Rok)
Location: cytosol
Catalysed by: Caspase-3, cysteine-type endopeptidase activity (EC 3.4.22.-)
Evidence (PubMed): 11283607, 16983089
Follows, from another pathway: Cleavage of Procaspase-3 by the apoptosome (in Activation of caspases through apoptosome-mediated cleavage)

(5) Cleavage of Satb1
Equation: dve(1-763) -> dve(1-254) + dve(255-763)
Location: nucleoplasm
Catalysed by: active caspase-6, cysteine-type endopeptidase activity (EC 3.4.22.-)
Where:
  active caspase-6 = complex of 2 CASP6(24-179):CASP6(194-293)
  CASP6(24-179):CASP6(194-293) = complex of Homologues of CASP6(194-293), Homologues of CASP6(24-179)
  Homologues of CASP6(194-293) = any of Drice(194-293), Dcp-1, Damm(194-293), Strica(194-293), Decay(194-293)
  Homologues of CASP6(24-179) = any of Drice(24-179), Dcp-1, Damm(24-179), Strica(24-179), Decay(24-179)
Evidence (PubMed): 11463840
Follows, from another pathway: Caspase-6 translocates to the nucleus (in Breakdown of the nuclear lamina)

(6) Caspase mediated cleavage of C-IAP1
Equation: BIRC2 (Diap2) -> BIRC2(1-372) (Diap2) + BIRC2(373-618) (Diap2)
Location: cytosol
Catalysed by: Caspase-3, cysteine-type endopeptidase activity (EC 3.4.22.-)
Evidence (PubMed): 11106668
Follows, from another pathway: Cleavage of Procaspase-3 by the apoptosome (in Activation of caspases through apoptosome-mediated cleavage)

(7) Caspase-mediated cleavage of Acinus
Equation: Acn(1-1341) -> Acn(1-1093) + Acn(1094-1341)
Location: cytosol
Catalysed by: Caspase-3, cysteine-type endopeptidase activity (EC 3.4.22.-)
Evidence (PubMed): 10490026
Follows, from another pathway: Cleavage of Procaspase-3 by the apoptosome (in Activation of caspases through apoptosome-mediated cleavage)

(8) Caspase-mediated cleavage of MST3
Equation: STK24 (GckIII) -> STK24(1-325) (GckIII) + STK24(326-443) (GckIII)
Location: cytosol
Catalysed by: Caspase-3, Caspase-7, cysteine-type endopeptidase activity (EC 3.4.22.-)
Where:
  Caspase-3, Caspase-7 = any of Caspase-3, Caspase-7
Evidence (PubMed): 12107159, 24556848
Leads on, in another pathway, to: Nuclear translocation of catalytic domain of Mst3 (in Apoptotic execution phase)

(9) Caspase 3-mediated cleavage of PKC delta
Equation: PRKCD (Pkcdelta) -> PRKCD(1-329) (Pkcdelta) + PRKCD(330-676) (Pkcdelta)
Location: cytosol
Catalysed by: Caspase-3, cysteine-type endopeptidase activity (EC 3.4.22.-)
Evidence (PubMed): 8976194
Follows, from another pathway: Cleavage of Procaspase-3 by the apoptosome (in Activation of caspases through apoptosome-mediated cleavage)

(10) Caspase mediated cleavage of BAP31
Equation: Dmel\CG13887(2-245) [endoplasmic reticulum membrane] -> Dmel\CG13887(165-237) [endoplasmic reticulum membrane] + Dmel\CG13887(2-164) [endoplasmic reticulum membrane] + Dmel\CG13887(238-246) [cytosol]
Catalysed by: active caspase-8 [mitochondrial outer membrane], cysteine-type endopeptidase activity (EC 3.4.22.-)
Where:
  active caspase-8 = complex of 2 Caspase-8 dimer
  Caspase-8 dimer = complex of Homologues of CASP8(217-374), Homologues of CASP8(385-479)
  Homologues of CASP8(217-374) = any of Drice(217-374), Dcp-1, Damm(217-374), Strica(217-374), Decay(217-374)
  Homologues of CASP8(385-479) = any of Drice(385-479), Dcp-1, Damm(385-479), Strica(385-479), Decay(385-479)
Evidence (PubMed): 12668660
Follows, from another pathway: Translocation of active caspase-8 to the mitochondrial membrane (in Apoptotic execution phase)
Leads on, in another pathway, to: Mitochondrial recruitment of Drp1 (in Apoptotic execution phase)

(11) Caspase-mediated cleavage of PKC theta
Equation: PRKCQ (Pkcdelta) -> PRKCQ(355-706) (Pkcdelta) + PRKCQ(1-354) (Pkcdelta)
Location: cytosol
Catalysed by: Caspase-3, cysteine-type endopeptidase activity (EC 3.4.22.-)
Evidence (PubMed): 9252332, 9431985
Follows, from another pathway: Cleavage of Procaspase-3 by the apoptosome (in Activation of caspases through apoptosome-mediated cleavage)

(12) Caspase-mediated cleavage of farnesyltransferase/geranyl- geranyltransferase subunit alpha
Equation: FNTA(2-379) -> FNTA(59-379) + FNTA(1-59)
Location: cytosol
Catalysed by: Caspase-3, cysteine-type endopeptidase activity (EC 3.4.22.-)
Evidence (PubMed): 11313965
Follows, from another pathway: Cleavage of Procaspase-3 by the apoptosome (in Activation of caspases through apoptosome-mediated cleavage)

(13) Caspase mediated cleavage of APC
Equation: APC -> APC(778-2843) + APC(1-777)
Location: cytosol
Catalysed by: Caspase-3, cysteine-type endopeptidase activity (EC 3.4.22.-)
Evidence (PubMed): 17297457, 10200466, 9973322
Follows, from another pathway: Cleavage of Procaspase-3 by the apoptosome (in Activation of caspases through apoptosome-mediated cleavage)

(14) Caspase-mediated cleavage of Etk
Equation: BMX (Btk) -> BMX(1-242) (Btk) + BMX(243-675) (Btk)
Location: cytosol
Catalysed by: Caspase-3, cysteine-type endopeptidase activity (EC 3.4.22.-)
Evidence (PubMed): 11278797
Follows, from another pathway: Cleavage of Procaspase-3 by the apoptosome (in Activation of caspases through apoptosome-mediated cleavage)

Members (sub-pathways included) (30): Acn, Apc, Btk, CG13887, CadN, Claspin, Damm, Dcp-1, Decay, Diap2, Drice, EndoB, Fnta, GckIII, Gel, Lam, LamC, Pkcdelta, Rok, Strica, Su(Tpl), alpha-Spec, arm, dve, hts, p120ctn, pyd, qua, tau, yuri